Organism: Streptomyces liangshanensis. Proteins placed by automatic annotation (unreviewed entries).

Sub-pathway: GMP from XMP (L-Gln route)
Step 1 of 1: GMP synthase (glutamine-hydrolyzing) (EC 6.3.5.2). Genes: guaA (HA039_12915, A0A6G9GYH3)
  XMP + L-glutamine + ATP + H2O = GMP + L-glutamate + AMP + diphosphate + 2 H(+) [RHEA:11680]

Pathway: GMP biosynthesis (purine metabolism) in Streptomyces liangshanensis.
